Nucleotide Salvage Pathway in Borrelia persica No12
Subsystem of EMBL GEMs Borrelia persica No12, a genome-scale metabolic model of Borrelia persica No12. It holds 45 reactions and 20 genes.
The model file names no subsystems; reactions are grouped by the subsystem or pathway that their identifiers have in BiGG, VMH, KEGG or MetaCyc, so a group may be only a fragment of its pathway.

- AMP + ATP ⇌ 2 ADP in the cytosol. Adenylate kinase (EC 2.7.4.3), encoded by WP_024653860.1.
- AMP + H2O → Adenine + Alpha-D-Ribose 5-phosphate in the cytosol. AMP nucleosidase (EC 3.2.2.4), no gene assigned.
- Adenine + H+ + H2O → Hypoxanthine + Ammonium in the cytosol. Adenine deaminase (EC 3.5.4.2), encoded by WP_024653034.1.
- H2O + Hypoxanthine + NAD+ → H+ + NADH + Xanthine in the cytosol. Hypoxanthine dehydrogenase (EC 1.17.1.4), no gene assigned.
- 5-Phospho-alpha-D-ribose 1-diphosphate + Xanthine → Diphosphate + Xanthosine 5'-phosphate in the cytosol. Xanthine phosphoribosyltransferase (EC 2.4.2.8), encoded by WP_024654152.1.
- Hypoxanthine + 5-Phospho-alpha-D-ribose 1-diphosphate → IMP + Diphosphate in the cytosol. Hypoxanthine phosphoribosyltransferase (Hypoxanthine) (EC 2.4.2.8), encoded by WP_024653855.1 or WP_024654152.1.
- Adenine + 5-Phospho-alpha-D-ribose 1-diphosphate → AMP + Diphosphate in the cytosol. Adenine phosphoribosyltransferase (EC 2.4.2.8), encoded by WP_024653277.1.
- ATP + H+ + H2O → ITP + Ammonium in the cytosol. ATP amine hydrolysis (spontaneous) (EC 3.5.4.18), spontaneous (no gene).
- H2O + ITP → H+ + IDP + Phosphate in the cytosol. Nucleoside-triphosphatase (ITP) (EC 3.6.1.5), encoded by WP_024654156.1.
- H2O + ITP → H+ + IMP + Diphosphate in the cytosol. Nucleoside triphosphate pyrophosphorylase (itp) (EC 3.6.1.8), encoded by WP_024654016.1.
- Cytidine + H+ + H2O → Ammonium + Uridine in the cytosol. Cytidine deaminase (EC 3.5.4.5), encoded by WP_024653426.1.
- ATP + Uridine → ADP + H+ + UMP in the cytosol. Uridine kinase  ATPUridine (EC 2.7.1.48), encoded by WP_024654235.1.
- H2O + UMP → Phosphate + Uridine in the cytosol. 5'-nucleotidase (UMP) (EC 3.1.3.5), no gene assigned.
- GTP + Uridine → GDP + H+ + UMP in the cytosol. Uridine kinase (GTP:Uridine) (EC 2.7.1.48), encoded by WP_024654235.1.
- ATP + UMP ⇌ ADP + UDP in the cytosol. UMP kinase (EC 2.7.4.4), encoded by WP_024653234.1 or WP_024653466.1 or WP_024654125.1.
- ATP + Cytidine → ADP + CMP + H+ in the cytosol. ATP:cytidine 5'-phosphotransferase (EC 2.7.1.48), encoded by WP_024654235.1.
- Cytidine + GTP → CMP + GDP + H+ in the cytosol. Cytidine kinase (GTP) (EC 2.7.1.48), encoded by WP_024654235.1.
- ATP + CMP ⇌ ADP + CDP in the cytosol. Cytidylate kinase (CMP) (EC 2.7.4.25), encoded by WP_024653234.1 or WP_024654125.1.
- ATP + CDP ⇌ ADP + CTP in the cytosol. Nucleoside-diphosphate kinase (ATP:CDP) (EC 2.7.4.6), encoded by WP_024653567.1.
- CTP + H2O → CDP + H+ + Phosphate in the cytosol. Nucleoside-triphosphatase (CTP) (EC 3.6.1.5), encoded by WP_024654156.1.
- ATP + DCMP ⇌ ADP + DCDP in the cytosol. Cytidylate kinase (dCMP) (EC 2.7.4.25), encoded by WP_024653234.1 or WP_024654125.1.
- ATP + DCDP ⇌ ADP + DCTP in the cytosol. Nucleoside-diphosphate kinase (ATP:dCDP) (EC 2.7.4.6), encoded by WP_024653567.1.
- ATP + DAMP ⇌ ADP + DADP in the cytosol. Deoxyadenylate kinase (EC 2.7.4.3), encoded by WP_024653860.1 or WP_084538431.1.
- ATP + DADP ⇌ ADP + DATP in the cytosol. Nucleoside-diphosphate kinase (ATP:dADP) (EC 2.7.4.6), encoded by WP_024653567.1.
- Deoxycytidine + H+ + H2O → Deoxyuridine + Ammonium in the cytosol. Deoxycytidine deaminase (EC 3.5.4.5), encoded by WP_024653426.1.
- ATP + Deoxyuridine → ADP + DUMP + H+ in the cytosol. Deoxyuridine kinase (ATP:Deoxyuridine) (EC 2.7.1.21), no gene assigned.
- ATP + DUMP ⇌ ADP + DUDP in the cytosol. Uridylate kinase (dUMP) (EC 2.7.4.9), encoded by WP_024653260.1 or WP_024653466.1 or WP_024654125.1.
- ATP + DUDP ⇌ ADP + DUTP in the cytosol. Nucleoside-diphosphate kinase (ATP:dUDP) (EC 2.7.4.6), encoded by WP_024653567.1.
- 2 GTP → 2 Diphosphate + Cyclic diguanosine monophosphate in the cytosol. Diguanylate cyclase, encoded by WP_024653468.1 or WP_024653907.1 or WP_084538455.1.
- GTP + H+ + H2O → Ammonium + XTP in the cytosol. GTP amine hydrolysis (spontaneous), spontaneous (no gene).
- H2O + XTP → H+ + Diphosphate + Xanthosine 5'-phosphate in the cytosol. Nucleoside triphosphate pyrophosphorylase (xtp) (EC 3.6.1.66), encoded by WP_024654016.1.
- Guanine + 5-Phospho-alpha-D-ribose 1-diphosphate → GMP + Diphosphate in the cytosol. Guanine phosphoribosyltransferase (EC 2.4.2.8), encoded by WP_024653277.1 or WP_024653855.1 or WP_024654152.1.
- H2O + 5-Phosphoguanylyl(3->5)guanosine → 2 GMP + H+ in the cytosol. Linear diguanylate phosphodiesterase, no gene assigned.
- ATP + GDP ⇌ ADP + GTP in the cytosol. Nucleoside-diphosphate kinase (ATP:GDP) (EC 2.7.4.6), encoded by WP_024653567.1.
- ATP + UDP ⇌ ADP + UTP in the cytosol. Nucleoside-diphosphate kinase (ATP:UDP) (EC 2.7.4.6), encoded by WP_024653567.1.
- Reduced thioredoxin + UTP → DUTP + H2O + Oxidized thioredoxin in the cytosol. Ribonucleoside triphosphate reductase  UTP (EC 1.17.4.2), no gene assigned.
- ATP + H+ + Nicotinate D-ribonucleotide ⇌ Deamino-NAD+ + Diphosphate in the cytosol. Nicotinate-nucleotide adenylyltransferase (EC 2.7.7.18), encoded by WP_024653272.1.
- AMP + H2O → Adenosine + Phosphate in the cytosol. 5'-nucleotidase (AMP) (EC 3.1.3.5), no gene assigned.
- Adenosine + ATP → ADP + AMP + H+ in the cytosol. Adenosine kinase (EC 2.7.1.74), encoded by WP_038364153.1.
- GTP + H2O → GDP + H+ + Phosphate in the cytosol. Nucleoside-triphosphatase (GTP) (EC 3.6.5.6), encoded by WP_024654156.1.
- GDP + Reduced thioredoxin → DGDP + H2O + Oxidized thioredoxin in the cytosol. Ribonucleoside-diphosphate reductase (GDP) (EC 1.17.4.1), no gene assigned.
- ATP + DGDP ⇌ ADP + DGTP in the cytosol. Nucleoside-diphosphate kinase (ATP:dGDP) (EC 2.7.4.6), encoded by WP_024653567.1.
- ATP + Thymidine → ADP + DTMP + H+ in the cytosol. Thymidine kinase (ATP:thymidine) (EC 2.7.1.21), encoded by WP_024653260.1.
- ATP + DTMP ⇌ ADP + DTDP in the cytosol. DTMP kinase (EC 2.7.4.9), encoded by WP_024653260.1.
- ATP + DTDP ⇌ ADP + DTTP in the cytosol. Nucleoside-diphosphate kinase (ATP:dTDP) (EC 2.7.4.6), encoded by WP_024653567.1.